# Multi-process regulation > Programmed Cell Death (PCD) system > PCD regulatory factor (PDCD5)

Organism: Triticum dicoccoides
Source: MapMan bin assignment (PLAZA 5.0)

Genes assigned to this bin (1):
- TRIDC1BG061990

Identifier: 27.2.8
Parent bin: Multi-process regulation > Programmed Cell Death (PCD) system
